# Glycosphingolipid biosynthesis - globo and isoglobo series - Danio aesculapii (panther danio)
KEGG pathway daes00603
Organism: Danio aesculapii (panther danio) (Eukaryotes > Animals > Fishes > Cypriniformes)
Derived from the reference map by orthology, which does not show that the pathway is active here.
Only part of this genome's gene assignments is listed here.
Class: Metabolism > Glycan biosynthesis and metabolism

[Reactions]
* Globotriaosylceramide => Lactosylceramide. H2O + Globotriaosylceramide <=> D-Galactose + Lactosylceramide (R05961, EC 3.2.1.22). Catalysed by alpha-galactosidase: gla (130241209).
* (Gal)4 (GalNAc)1 (Glc)1 (GlcNAc)1 (Cer)1 => (Gal)4 (GalNAc)1 (Glc)1 (GlcNAc)1 (LFuc)1 (Cer)1. GDP-L-fucose + G00103 <=> GDP + G00104 (R05904, EC 2.4.1.152). Catalysed by 4-galactosyl-N-acetylglucosaminide 3-alpha-L-fucosyltransferase: 130221586, fut9a (130244627), ft2 (130246633).
* Galactosylgloboside => Monosialylgalactosylgloboside. CMP-N-acetylneuraminate + Galactosylgloboside <=> CMP + Monosialylgalactosylgloboside (R05967, EC 2.4.3.2). Catalysed by beta-galactoside alpha-2,3-sialyltransferase (sialyltransferase 4B): st3gal2 (130245544).
